EMBL GEMs Microbacterium esteraromaticum B Mb 05 01: Galactose metabolism
Organism: Microbacterium esteraromaticum B Mb 05 01
3 reactions.
The model file names no subsystems; reactions are grouped by the subsystem or pathway that their identifiers have in BiGG, VMH, KEGG or MetaCyc, so a group may be only a fragment of its pathway.

1. Galactose 1 phosphate uridylyltransferase, EC 2.7.7.64
   Alpha-D-Galactose 1-phosphate + H+ + UTP ⇌ Diphosphate + UDPgalactose  (cytosol)

2. Beta-glucuronidase (tryptophanyl)
   H2O + Tryptophanyl-beta-D-glucuronide → D-Glucuronate + H+ + L-Tryptophan  (cytosol)

3. Glucuronosyltransferase (tryptophanyl)
   L-Tryptophan + UDP-D-glucuronate ⇌ UDP + Tryptophanyl-beta-D-glucuronide  (cytosol)